Threonine degradation

Organism: Selaginella moellendorffii
Source: Plant Reactome R-SMO-1119271; GO: L-threonine catabolic process (GO:0006567)

Inferred computationally, by protein orthology, from the curated rice pathway; names of forms and residue numbers follow that pathway's proteins.

Parent pathway: Amino acid catabolism

Steps:

Step 1. Threonine to glycine formation
Inputs: L-Thr
Outputs: Gly + CH3CHO
Compartment: cytosol
Enzyme or catalyst: Homologues of Threonine aldolase, L-allo-threonine aldolase activity (EC 4.1.2.49)
Where:
  L-Thr = L-threonine zwitterion
  Gly = glycine zwitterion
  CH3CHO = acetaldehyde
  Homologues of Threonine aldolase = any of LOC9645265, LOC9642575

Genes (2): LOC9642575, LOC9645265